Transport, extracellular in Streptomyces olivochromogenes DSM 40451
Subsystem of EMBL GEMs Streptomyces olivochromogenes DSM 40451, a genome-scale metabolic model of Streptomyces olivochromogenes DSM 40451. It holds 45 reactions and 35 genes.
The model file names no subsystems; reactions are grouped by the subsystem or pathway that their identifiers have in BiGG, VMH, KEGG or MetaCyc, so a group may be only a fragment of its pathway.

1. 4 aminobutyrate reversible transport in via proton symport
   4-Aminobutanoate [extracellular space] + H+ [extracellular space] ⇌ 4-Aminobutanoate [cytosol] + H+ [cytosol]
   Genes: WP_067370191.1

2. Acetaldehyde reversible transport
   Acetaldehyde [extracellular space] ⇌ Acetaldehyde [cytosol]
   Genes: none (spontaneous)

3. N-acetylneuraminate proton symport
   N-Acetylneuraminate [extracellular space] + H+ [extracellular space] → N-Acetylneuraminate [cytosol] + H+ [cytosol]
   Genes: WP_067384089.1

4. Adenine transport in via proton symport
   Adenine [extracellular space] + H+ [extracellular space] → Adenine [cytosol] + H+ [cytosol]
   Genes: WP_067360116.1

5. L alanine reversible transport via proton symport
   L-Alanine [extracellular space] + H+ [extracellular space] ⇌ L-Alanine [cytosol] + H+ [cytosol]
   Genes: WP_067379758.1

6. L arganine reversible transport via proton symport
   L-Arginine [extracellular space] + H+ [extracellular space] → L-Arginine [cytosol] + H+ [cytosol]
   Genes: WP_067372553.1 or WP_067375443.1

7. ARGtiDF
   L-Arginine [extracellular space] ⇌ L-Arginine [cytosol]
   Genes: WP_067366085.1

8. Aspartate transport via proton symport (2 H)
   L-Aspartate [extracellular space] + 2 H+ [extracellular space] → L-Aspartate [cytosol] + 2 H+ [cytosol]
   Genes: WP_067373431.1

9. Benzoate transport (diffusion)
   Benzoate [extracellular space] ⇌ Benzoate [cytosol]
   Genes: none (spontaneous)

10. CO2 transporter via diffusion
   CO2 [extracellular space] ⇌ CO2 [cytosol]
   Genes: none (spontaneous)

11. CO transporter via diffusion
   Carbon monoxide [cytosol] ⇌ Carbon monoxide [extracellular space]

12. Deoxyadenosine transport in via proton symport
   Deoxyadenosine [extracellular space] + H+ [extracellular space] → Deoxyadenosine [cytosol] + H+ [cytosol]
   Genes: WP_067374978.1

13. D lactate transport via proton symport
   H+ [extracellular space] + D-Lactate [extracellular space] ⇌ H+ [cytosol] + D-Lactate [cytosol]
   Genes: WP_067376034.1

14. Deoxyribose transport via ABC system
   ATP [cytosol] + H2O [cytosol] + Deoxyribose [extracellular space] → ADP [cytosol] + H+ [cytosol] + Phosphate [cytosol] + Deoxyribose [cytosol]
   Genes: WP_067360348.1 and WP_067370487.1 and WP_067370494.1

15. Fumarate transport via proton symport (2 H)
   Fumarate [extracellular space] + 2 H+ [extracellular space] → Fumarate [cytosol] + 2 H+ [cytosol]
   Genes: WP_067373431.1

16. D-glucose transport in via proton symport
   D-Glucose [extracellular space] + H+ [extracellular space] → D-Glucose [cytosol] + H+ [cytosol]
   Genes: WP_067370913.1

17. Glyceraldehyde facilitated diffusion
   D-Glyceraldehyde [extracellular space] ⇌ D-Glyceraldehyde [cytosol]
   Genes: WP_067359956.1 or WP_067365311.1

18. Glycolate transport via proton symport, reversible
   Glycolate [extracellular space] + H+ [extracellular space] ⇌ Glycolate [cytosol] + H+ [cytosol]
   Genes: WP_067376034.1

19. Glycerol transport via channel
   Glycerol [cytosol] ⇌ Glycerol [extracellular space]
   Genes: WP_067359956.1 or WP_067365311.1 or WP_067366286.1

20. Glycine reversible transport via proton symport
   Glycine [extracellular space] + H+ [extracellular space] ⇌ Glycine [cytosol] + H+ [cytosol]
   Genes: WP_067379758.1

21. Guanosine transport in via proton symport
   Guanosine [extracellular space] + H+ [extracellular space] → Guanosine [cytosol] + H+ [cytosol]
   Genes: WP_067374978.1

22. Guanine reversible transport via proton symport
   Guanine [extracellular space] + H+ [extracellular space] → Guanine [cytosol] + H+ [cytosol]
   Genes: WP_067360116.1 or WP_067364409.1

23. H2O transport via diffusion
   H2O [extracellular space] ⇌ H2O [cytosol]
   Genes: WP_067370081.1 (can also be spontaneous)

24. H2St
   Hydrogen sulfide [extracellular space] ⇌ Hydrogen sulfide [cytosol]
   Genes: none (spontaneous)

25. Hypoxanthine reversible transport via proton symport
   H+ [extracellular space] + Hypoxanthine [extracellular space] → H+ [cytosol] + Hypoxanthine [cytosol]
   Genes: WP_067364409.1

26. Potassium reversible transport  via proton symport
   H+ [extracellular space] + Potassium [extracellular space] → H+ [cytosol] + Potassium [cytosol]
   Genes: WP_067373434.1 or WP_067374395.1

27. L lactate reversible transport via proton symport
   H+ [extracellular space] + L-Lactate [extracellular space] ⇌ H+ [cytosol] + L-Lactate [cytosol]
   Genes: WP_067366237.1 or WP_067376034.1

28. L lysine reversible transport via proton symport
   H+ [extracellular space] + L-Lysine [extracellular space] → H+ [cytosol] + L-Lysine [cytosol]
   Genes: WP_067372553.1

29. LYStiDF
   L-Lysine [extracellular space] ⇌ L-Lysine [cytosol]
   Genes: WP_067366085.1

30. Malate transport via proton symport (2 H)
   2 H+ [extracellular space] + L-Malate [extracellular space] → 2 H+ [cytosol] + L-Malate [cytosol]
   Genes: WP_067373431.1

31. Sodium proton antiporter  HNA is 11
   Sodium [cytosol] + H+ [extracellular space] → H+ [cytosol] + Sodium [extracellular space]
   Genes: WP_067379191.1 or WP_079065223.1

32. Ammonia reversible transport
   Ammonium [extracellular space] ⇌ Ammonium [cytosol]
   Genes: WP_067371081.1 (can also be spontaneous)

33. NMN permease
   NMN [extracellular space] → NMN [cytosol]
   Genes: WP_067366142.1

34. NO transport (diffusion)
   Nitric oxide [extracellular space] ⇌ Nitric oxide [cytosol]

35. O2 transport  diffusion
   O2 [extracellular space] ⇌ O2 [cytosol]
   Genes: none (spontaneous)

36. Ornithine transport via diffusion
   Ornithine [extracellular space] ⇌ Ornithine [cytosol]
   Genes: WP_067366085.1

37. Phosphate reversible transport via symport
   H+ [extracellular space] + Phosphate [extracellular space] ⇌ H+ [cytosol] + Phosphate [cytosol]
   Genes: WP_067371449.1 or WP_079065326.1

38. Pantothenate reversible transport via proton symport
   H+ [extracellular space] + (R)-Pantothenate [extracellular space] ⇌ H+ [cytosol] + (R)-Pantothenate [cytosol]
   Genes: WP_067364556.1

39. L proline reversible transport via proton symport
   H+ [extracellular space] + L-Proline [extracellular space] ⇌ H+ [cytosol] + L-Proline [cytosol]
   Genes: WP_067379758.1 or WP_067380852.1 or WP_096239765.1 or WP_096239883.1

40. Pyruvate transport in via proton symport
   H+ [extracellular space] + Pyruvate [extracellular space] ⇌ H+ [cytosol] + Pyruvate [cytosol]
   Genes: WP_067366237.1

41. Spermidine transport out via proton antiport
   Spermidine [cytosol] + H+ [extracellular space] → H+ [cytosol] + Spermidine [extracellular space]
   Genes: WP_067372969.1

42. Succinate transport via proton symport (2 H)
   2 H+ [extracellular space] + Succinate [extracellular space] → 2 H+ [cytosol] + Succinate [cytosol]
   Genes: WP_067373431.1

43. Succinate transport via proton symport
   H+ [extracellular space] + Succinate [extracellular space] ⇌ H+ [cytosol] + Succinate [cytosol]
   Genes: WP_067369410.1 or WP_067373431.1

44. Urea transport via facilitate diffusion
   Urea [extracellular space] ⇌ Urea [cytosol]
   Genes: WP_067359956.1 or WP_067365311.1 or WP_067384223.1

45. Xanthosine transport in via proton symport
   H+ [extracellular space] + Xanthosine [extracellular space] ⇌ H+ [cytosol] + Xanthosine [cytosol]
   Genes: WP_067374978.1